One subsystem of AGORA2 Cryocola sp 340MFSha3 1, a genome-scale metabolic model of Cryocola sp 340MFSha3 1, version 2.01: 15 reactions and 19 genes.

reaction | equation | compartment | EC | gene rule | PMID
ATP phosphoribosyltransferase | ATP + 5-Phospho-alpha-D-ribose 1-diphosphate → Diphosphate + 1-(5-Phosphoribosyl)-ATP | cytosol | 2.4.2.17 | H284_RS0119300 | -
phosphoribosyl-ATP pyrophosphatase | H2O + 1-(5-Phosphoribosyl)-ATP → H+ + Diphosphate + 1-(5-Phosphoribosyl)-AMP | cytosol | 3.6.1.31 | H284_RS0119310 and H284_RS0119295 | -
phosphoribosyl-AMP cyclohydrolase | H2O + 1-(5-Phosphoribosyl)-AMP → 1-(5-Phosphoribosyl)-5-[(5-phosphoribosylamino)methylideneamino]imidazole-4-carboxamide | cytosol | 3.5.4.19 | H284_RS0119310 and H284_RS0119295 | -
1-(5-phosphoribosyl)-5-[(5-phosphoribosylamino)methylideneamino)imidazole-4-carboxamide isomerase | 1-(5-Phosphoribosyl)-5-[(5-phosphoribosylamino)methylideneamino]imidazole-4-carboxamide ⇌ 5-[(5-phospho-1-deoxyribulos-1-ylamino)methylideneamino]-1-(5-phosphoribosyl)imidazole-4-carboxamide | cytosol | 5.3.1.16 | H284_RS0118025 | -
Imidazole-glycerol-3-phosphate synthase | L-glutamine + 5-[(5-phospho-1-deoxyribulos-1-ylamino)methylideneamino]-1-(5-phosphoribosyl)imidazole-4-carboxamide → 5-Amino-1-(5-Phospho-D-ribosyl)imidazole-4-carboxamide + D-erythro-1-(Imidazol-4-yl)glycerol 3-phosphate + L-glutamate + H+ | cytosol | 2.4.2.- | H284_RS0119305 and H284_RS0118020 | -
imidazoleglycerol-phosphate dehydratase | D-erythro-1-(Imidazol-4-yl)glycerol 3-phosphate → H2O + 3-(Imidazol-4-yl)-2-oxopropyl phosphate | cytosol | 4.2.1.19 | H284_RS0118015 | -
Histidinol-phosphate aminotransferase (EC 2.6.1.9) | 2-Oxoglutarate + L-Histidinol phosphate ⇌ L-glutamate + 3-(Imidazol-4-yl)-2-oxopropyl phosphate | cytosol | 2.6.1.9 | H284_RS0118010 and H284_RS0110590 | -
histidinol-phosphatase | H2O + L-Histidinol phosphate → L-Histidinol + phosphate | cytosol | 3.1.3.15 | H284_RS0102905 | -
L-histidinol:NAD+ oxidoreductase | L-Histidinol + NAD+ ⇌ H+ + L-Histidinal + NADH | cytosol | - | H284_RS0118450 | -
L-histidinal:NAD+ oxidoreductase | H2O + L-Histidinal + NAD+ → 2 H+ + L-histidine + NADH | cytosol | - | H284_RS0118450 | -
Histidase | L-histidine → Ammonium + Urocanate | cytosol | 4.3.1.3 | H284_RS0113430 | -
Urocanase | H2O + Urocanate → 4-Imidazolone-5-propanoate | cytosol | 4.2.1.49 | H284_RS0113425 | -
Imidazolonepropionase | 4-Imidazolone-5-propanoate + H2O → N-Formimidoyl-L-glutamate + H+ | cytosol | 3.5.2.7 | H284_RS0113420 | -
formimidoylglutamase | N-Formimidoyl-L-glutamate + H2O + H+ → Formamide + L-glutamate | cytosol | 3.5.3.8 | H284_RS0113415 | -
Imidazole Acetaldeyde Dehydrogenase | H2O + imidazole-4-acetaldehyde + NAD+ → 2 H+ + imidazol-4-ylacetate + NADH | cytosol | 1.2.1.3 | H284_RS0106285 or H284_RS0103700 or H284_RS0103705 or H284_RS0103450 | -

Genes: H284_RS0119300, H284_RS0113415, H284_RS0113430, H284_RS0118450, H284_RS0102905, H284_RS0118010, H284_RS0110590, H284_RS0119305, H284_RS0118020, H284_RS0118015, H284_RS0106285, H284_RS0103700, H284_RS0103705, H284_RS0103450, H284_RS0113420, H284_RS0119310, H284_RS0119295, H284_RS0118025, H284_RS0113425

Subsystem: Histidine metabolism